Cellular respiration > glycolysis > methylglyoxal degradation > glutathione-independent glyoxalase (GLY-III)
Calamus simplicifolius, MapMan bin assignment (PLAZA 5.0)

Identifier: 2.1.2.3
Parent bin: Cellular respiration > glycolysis > methylglyoxal degradation

Genes assigned to this bin (1):
- CALSI_Maker00021898
